Phytohormone action > brassinosteroid > biosynthesis > 6-deoxocastasterone 6-oxidase (BR6OX)
Trochodendron aralioides, MapMan bin assignment (PLAZA 5.0)

Identifier: 11.3.1.5
Parent bin: Phytohormone action > brassinosteroid > biosynthesis

Genes assigned to this bin (4):
- TAR371G1008
- TAR374G0304
- TAR622G0479
- TAR629G1468
